A KEGG organism pathway
Organism: Actinomadura sp. WMMB 499 (Prokaryotes > Bacteria > Actinomycetota > Actinomadura)
Derived from the reference map by orthology, which does not show that the pathway is active here.

Reactions
L-Glutamate => L-Glutamyl 5-phosphate. ATP + L-Glutamate <=> ADP + L-Glutamyl 5-phosphate (R00239, EC 2.7.2.11). Catalysed by glutamate 5-kinase: F7P10_07845.
L-Glutamyl 5-phosphate => L-Glutamate 5-semialdehyde. L-Glutamate 5-semialdehyde + Orthophosphate + NADP+ <=> L-Glutamyl 5-phosphate + NADPH + H+ (R03313, EC 1.2.1.41). Catalysed by glutamate-5-semialdehyde dehydrogenase: F7P10_07840.

Name of this pathway: Carbapenem biosynthesis - Actinomadura sp. WMMB 499
KEGG pathway actw00332
Class: Metabolism > Biosynthesis of other secondary metabolites
